One subsystem of EMBL GEMs Methylotenera versatilis 301, a genome-scale metabolic model of Methylotenera versatilis 301: 82 reactions and 51 genes.
The model file names no subsystems; reactions are grouped by the subsystem or pathway that their identifiers have in BiGG, VMH, KEGG or MetaCyc, so a group may be only a fragment of its pathway.

- AMP + ATP <-> 2 ADP in the cytosol. Adenylate kinase (EC 2.7.4.3), encoded by WP_041359341.1.
- AMP + GTP <-> ADP + GDP in the cytosol. Adentylate kinase (GTP) (EC 2.7.4.4), encoded by WP_041359341.1.
- ATP -> CAMP + Diphosphate in the cytosol. Adenylate cyclase (EC 4.6.1.1), encoded by WP_013147210.1 or WP_013147606.1.
- CAMP + H2O -> AMP + H+ in the cytosol. 3',5'-cyclic-nucleotide phosphodiesterase (EC 3.1.4.53), encoded by WP_013148209.1 or WP_013149181.1.
- Adenine + 5-Phospho-alpha-D-ribose 1-diphosphate -> AMP + Diphosphate in the cytosol. Adenine phosphoribosyltransferase (EC 2.4.2.8), encoded by WP_013149206.1.
- 2 ATP + H+ -> P1,P4-Bis(5'-adenosyl) tetraphosphate + Diphosphate in the cytosol. Ap4A synthetase (EC 2.7.7), encoded by WP_013148664.1.
- P1,P4-Bis(5'-adenosyl) tetraphosphate + H2O -> 2 ADP + 2 H+ in the cytosol. Ap4A hydrolase (EC 3.6.1.41), encoded by WP_013147189.1.
- ATP + H+ + H2O -> ITP + Ammonium in the cytosol. ATP amine hydrolysis (spontaneous) (EC 3.5.4.18), spontaneous (no gene).
- AMP + ITP <-> ADP + IDP in the cytosol. Adentylate kinase (ITP), encoded by WP_041359341.1.
- H2O + ITP -> H+ + IDP + Phosphate in the cytosol. Nucleoside-triphosphatase (ITP) (EC 3.6.1.5), encoded by WP_013148207.1.
- H2O + ITP -> H+ + IMP + Diphosphate in the cytosol. Nucleoside triphosphate pyrophosphorylase (itp) (EC 3.6.1.8), encoded by WP_013146785.1.
- H2O + IMP -> Inosine + Phosphate in the cytosol. 5'-nucleotidase (IMP) (EC 3.1.3.5), encoded by WP_013148567.1.
- Inosine + Phosphate <-> Hypoxanthine + Alpha-D-Ribose 1-phosphate in the cytosol. Purine-nucleoside phosphorylase (Inosine) (EC 2.4.2.15), no gene assigned.
- H2O + Hypoxanthine + NAD+ -> H+ + NADH + Xanthine in the cytosol. Hypoxanthine dehydrogenase (EC 1.17.1.4), encoded by WP_013148917.1 or WP_013148918.1.
- H2O + NAD+ + Xanthine -> H+ + NADH + Urate in the cytosol. Xanthine dehydrogenase (EC 1.17.1.4), encoded by WP_013148917.1 or WP_013148918.1.
- Hypoxanthine + 5-Phospho-alpha-D-ribose 1-diphosphate -> IMP + Diphosphate in the cytosol. Hypoxanthine phosphoribosyltransferase (Hypoxanthine) (EC 2.4.2.8), encoded by WP_013147954.1.
- Deoxyinosine + Phosphate <-> 2-Deoxy-D-ribose 1-phosphate + Hypoxanthine in the cytosol. Purine-nucleoside phosphorylase (Deoxyinosine) (EC 2.4.2.4), no gene assigned.
- Deoxyguanosine + Phosphate <-> 2-Deoxy-D-ribose 1-phosphate + Guanine in the cytosol. Purine-nucleoside phosphorylase (Deoxyguanosine) (EC 2.4.2.4), no gene assigned.
- Guanine + 5-Phospho-alpha-D-ribose 1-diphosphate -> GMP + Diphosphate in the cytosol. Guanine phosphoribosyltransferase (EC 2.4.2.8), encoded by WP_013147954.1.
- ATP + GMP <-> ADP + GDP in the cytosol. Guanylate kinase (GMP:ATP) (EC 2.7.4.8), encoded by WP_013146790.1.
- GMP + H2O -> Guanosine + Phosphate in the cytosol. 5'-nucleotidase (GMP) (EC 3.1.3.5), encoded by WP_013148567.1.
- Guanosine + Phosphate <-> Guanine + Alpha-D-Ribose 1-phosphate in the cytosol. Purine-nucleoside phosphorylase (Guanosine) (EC 2.4.2.15), no gene assigned.
- Cytosine + H+ + H2O -> Ammonium + Uracil in the cytosol. Cytosine deaminase (EC 3.5.4.1), encoded by WP_013148580.1.
- 5-Phospho-alpha-D-ribose 1-diphosphate + Uracil -> Diphosphate + UMP in the cytosol. Uracil phosphoribosyltransferase (EC 2.4.2.9), encoded by WP_013147352.1.
- H2O + UMP -> Phosphate + Uridine in the cytosol. 5'-nucleotidase (UMP) (EC 3.1.3.5), encoded by WP_013148567.1 or WP_013149079.1.
- GTP + Uridine -> GDP + H+ + UMP in the cytosol. Uridine kinase (GTP:Uridine) (EC 2.7.1.48), no gene assigned.
- ATP + UMP <-> ADP + UDP in the cytosol. UMP kinase (EC 2.7.4.4), encoded by WP_013148011.1 or WP_013148305.1.
- ATP + CMP <-> ADP + CDP in the cytosol. Cytidylate kinase (CMP) (EC 2.7.4.25), encoded by WP_013148305.1.
- ATP + CDP <-> ADP + CTP in the cytosol. Nucleoside-diphosphate kinase (ATP:CDP) (EC 2.7.4.6), encoded by WP_013147614.1 or WP_041359341.1.
- CTP + H2O -> CDP + H+ + Phosphate in the cytosol. Nucleoside-triphosphatase (CTP) (EC 3.6.1.5), encoded by WP_013148207.1.
- CDP + Reduced thioredoxin -> DCDP + H2O + Oxidized thioredoxin in the cytosol. Ribonucleoside-diphosphate reductase (CDP) (EC 1.17.4.1), encoded by WP_013148571.1 or WP_013149111.1 or WP_013149383.1 or (WP_013147750.1 and WP_013147751.1).
- ATP + DCMP <-> ADP + DCDP in the cytosol. Cytidylate kinase (dCMP) (EC 2.7.4.25), encoded by WP_013148305.1.
- ATP + DCDP <-> ADP + DCTP in the cytosol. Nucleoside-diphosphate kinase (ATP:dCDP) (EC 2.7.4.6), encoded by WP_013147614.1 or WP_041359341.1.
- DCTP + H+ + H2O -> DUTP + Ammonium in the cytosol. DCTP deaminase (EC 3.5.4.13), encoded by WP_013146730.1 or WP_013147810.1.
- DUTP + H2O -> DUMP + H+ + Diphosphate in the cytosol. DUTP diphosphatase (EC 3.6.1.23), encoded by WP_013147071.1.
- DUMP + H2O -> Deoxyuridine + Phosphate in the cytosol. 5'-nucleotidase (dUMP) (EC 3.1.3.89), encoded by WP_013148567.1.
- ATP + Deoxyuridine -> ADP + DUMP + H+ in the cytosol. Deoxyuridine kinase (ATP:Deoxyuridine) (EC 2.7.1.21), no gene assigned.
- DUMP + 5,10-Methylenetetrahydrofolate -> 7,8-Dihydrofolate + DTMP in the cytosol. Thymidylate synthase (EC 2.1.1.45), encoded by WP_013146894.1 or WP_013147802.1.
- ATP + DTMP <-> ADP + DTDP in the cytosol. DTMP kinase (EC 2.7.4.9), encoded by WP_013148039.1.
- ATP + DTDP <-> ADP + DTTP in the cytosol. Nucleoside-diphosphate kinase (ATP:dTDP) (EC 2.7.4.6), encoded by WP_013147614.1 or WP_041359341.1.
- DTMP + H2O -> Phosphate + Thymidine in the cytosol. 5'-nucleotidase (dTMP) (EC 3.1.3.89), encoded by WP_013148567.1.
- ATP + Thymidine -> ADP + DTMP + H+ in the cytosol. Thymidine kinase (ATP:thymidine) (EC 2.7.1.21), no gene assigned.
- ATP + DUMP <-> ADP + DUDP in the cytosol. Uridylate kinase (dUMP) (EC 2.7.4.9), encoded by WP_013148039.1.
- ATP + DUDP <-> ADP + DUTP in the cytosol. Nucleoside-diphosphate kinase (ATP:dUDP) (EC 2.7.4.6), encoded by WP_013147614.1 or WP_041359341.1.
- DCTP + H2O -> DCMP + H+ + Diphosphate in the cytosol. Nucleoside triphosphate pyrophosphorylase (dctp) (EC 3.6.1.65), encoded by WP_013147222.1.
- DCMP + H2O -> Deoxycytidine + Phosphate in the cytosol. 5'-nucleotidase (dCMP) (EC 3.1.3.89), encoded by WP_013148567.1.
- CTP + H2O -> CMP + H+ + Diphosphate in the cytosol. Nucleoside triphosphate pyrophosphorylase (ctp) (EC 3.6.1.8), encoded by WP_013147222.1.
- CTP + Reduced thioredoxin -> DCTP + H2O + Oxidized thioredoxin in the cytosol. Ribonucleoside triphosphate reductase  CTP (EC 1.17.4.2), encoded by WP_013147253.1.
- 2 GTP -> 2 Diphosphate + Cyclic diguanosine monophosphate in the cytosol. Diguanylate cyclase, encoded by WP_013146732.1 or WP_013147219.1 or WP_013147252.1 or WP_013147845.1 or WP_013148196.1 or WP_013148737.1 or WP_013148764.1 or WP_013148772.1 or WP_013149007.1 or WP_013149088.1 or WP_013149089.1 or WP_013149220.1.
- GTP + H+ + H2O -> Ammonium + XTP in the cytosol. GTP amine hydrolysis (spontaneous), spontaneous (no gene).
- H2O + XTP -> H+ + Diphosphate + Xanthosine 5'-phosphate in the cytosol. Nucleoside triphosphate pyrophosphorylase (xtp) (EC 3.6.1.66), encoded by WP_013146785.1.
- H2O + Xanthosine 5'-phosphate -> Phosphate + Xanthosine in the cytosol. 5'-nucleotidase (XMP) (EC 3.1.3.5), encoded by WP_013148567.1.
- GTP -> 3',5'-Cyclic GMP + Diphosphate in the cytosol. Guanylate cyclase (EC 4.6.1.2), encoded by WP_013147210.1.
- 3',5'-Cyclic GMP + H2O -> GMP + H+ in the cytosol. 3',5'-cyclic-nucleotide phosphodiesterase (EC 3.1.4.35), encoded by WP_013148209.1.
- H2O + 5-Phosphoguanylyl(3->5)guanosine -> 2 GMP + H+ in the cytosol. Linear diguanylate phosphodiesterase, no gene assigned.
- ATP + GDP <-> ADP + GTP in the cytosol. Nucleoside-diphosphate kinase (ATP:GDP) (EC 2.7.4.6), encoded by WP_013147614.1 or WP_041359341.1.
- ATP + UDP <-> ADP + UTP in the cytosol. Nucleoside-diphosphate kinase (ATP:UDP) (EC 2.7.4.6), encoded by WP_013147614.1 or WP_041359341.1.
- Reduced thioredoxin + UTP -> DUTP + H2O + Oxidized thioredoxin in the cytosol. Ribonucleoside triphosphate reductase  UTP (EC 1.17.4.2), encoded by WP_013147253.1.
- ATP + H+ + Nicotinate D-ribonucleotide <-> Deamino-NAD+ + Diphosphate in the cytosol. Nicotinate-nucleotide adenylyltransferase (EC 2.7.7.18), encoded by WP_013147285.1.
- CMP + H2O -> Cytidine + Phosphate in the cytosol. 5'-nucleotidase (CMP) (EC 3.1.3.91), encoded by WP_013148567.1 or WP_013149079.1.
- ATP + Cytidine -> ADP + CMP + H+ in the cytosol. ATP:cytidine 5'-phosphotransferase (EC 2.7.1.48), no gene assigned.
- AMP + H2O -> Adenosine + Phosphate in the cytosol. 5'-nucleotidase (AMP) (EC 3.1.3.5), encoded by WP_013148567.1.
- Adenosine + ATP -> ADP + AMP + H+ in the cytosol. Adenosine kinase (EC 2.7.1.74), encoded by WP_013147193.1 or WP_041359341.1.
- GTP + H2O -> GDP + H+ + Phosphate in the cytosol. Nucleoside-triphosphatase (GTP) (EC 3.6.5.6), encoded by WP_013148207.1.
- GTP + H2O -> GMP + H+ + Diphosphate in the cytosol. Nucleoside triphosphate pyrophosphorylase (gtp) (EC 3.6.1.8), encoded by WP_013147222.1.
- ADP + Reduced thioredoxin -> DADP + H2O + Oxidized thioredoxin in the cytosol. Ribonucleoside-diphosphate reductase (ADP) (EC 1.17.4.1), encoded by WP_013148571.1 or WP_013149111.1 or WP_013149383.1 or (WP_013147750.1 and WP_013147751.1).
- ATP + DAMP <-> ADP + DADP in the cytosol. Deoxyadenylate kinase (EC 2.7.4.3), encoded by WP_013149082.1 or WP_041359341.1.
- ATP + DADP <-> ADP + DATP in the cytosol. Nucleoside-diphosphate kinase (ATP:dADP) (EC 2.7.4.6), encoded by WP_013147614.1 or WP_041359341.1.
- DATP + H+ + H2O -> DITP + Ammonium in the cytosol. DATP amine hydrolysis (spontaneous), spontaneous (no gene).
- DITP + H2O -> DIMP + H+ + Diphosphate in the cytosol. Nucleoside triphosphate pyrophosphorylase (ditp) (EC 3.6.1.66), encoded by WP_013146785.1.
- DIMP + H2O -> Deoxyinosine + Phosphate in the cytosol. 5'-nucleotidase (dIMP), encoded by WP_013148567.1.
- DATP + H2O -> DAMP + H+ + Diphosphate in the cytosol. Nucleoside triphosphate pyrophosphorylase (datp) (EC 3.6.1.19), encoded by WP_013149290.1.
- DAMP + H2O -> Deoxyadenosine + Phosphate in the cytosol. 5'-nucleotidase (dAMP) (EC 3.1.3.89), encoded by WP_013148567.1.
- GDP + Reduced thioredoxin -> DGDP + H2O + Oxidized thioredoxin in the cytosol. Ribonucleoside-diphosphate reductase (GDP) (EC 1.17.4.1), encoded by WP_013148571.1 or WP_013149111.1 or WP_013149383.1 or (WP_013147750.1 and WP_013147751.1).
- ATP + DGMP <-> ADP + DGDP in the cytosol. Deoxyguanylate kinase (dGMP:ATP) (EC 2.7.4.8), encoded by WP_013146790.1.
- ATP + DGDP <-> ADP + DGTP in the cytosol. Nucleoside-diphosphate kinase (ATP:dGDP) (EC 2.7.4.6), encoded by WP_013147614.1 or WP_041359341.1.
- DGTP + H2O -> DGMP + H+ + Diphosphate in the cytosol. Nucleoside triphosphate pyrophosphorylase (dgtp) (EC 3.6.1.19), encoded by WP_013147222.1.
- DGMP + H2O -> Deoxyguanosine + Phosphate in the cytosol. 5'-nucleotidase (dGMP) (EC 3.1.3.89), encoded by WP_013148567.1.
- DGTP + H2O -> Deoxyguanosine + Inorganic triphosphate in the cytosol. Nucleoside triphosphate tripolyhydrolase (EC 3.1.5.1), encoded by WP_013149225.1.
- Reduced thioredoxin + UDP -> DUDP + H2O + Oxidized thioredoxin in the cytosol. Ribonucleoside-diphosphate reductase (UDP) (EC 1.17.4.1), encoded by WP_013148571.1 or WP_013149111.1 or WP_013149383.1 or (WP_013147750.1 and WP_013147751.1).
- ATP + Reduced thioredoxin -> DATP + H2O + Oxidized thioredoxin in the cytosol. Ribonucleoside triphosphate reductase  ATP (EC 1.17.4.2), encoded by WP_013147253.1.
- GTP + Reduced thioredoxin -> DGTP + H2O + Oxidized thioredoxin in the cytosol. Ribonucleoside triphosphate reductase  GTP (EC 1.17.4.2), encoded by WP_013147253.1.

Genes: WP_041359341.1, WP_013147210.1, WP_013147606.1, WP_013147193.1, WP_013149206.1, WP_013147189.1, WP_013148664.1, WP_013148580.1, WP_013148305.1, WP_013149082.1, WP_013146730.1, WP_013147810.1, WP_013146790.1, WP_013146732.1, WP_013147219.1, WP_013147252.1, WP_013147845.1, WP_013148196.1, WP_013148737.1, WP_013148764.1, WP_013148772.1, WP_013149007.1, WP_013149088.1, WP_013149089.1, WP_013149220.1, WP_013148039.1, WP_013147071.1, WP_013147954.1, WP_013148917.1, WP_013148918.1, WP_013147614.1, WP_013147285.1, WP_013148567.1, WP_013149079.1, WP_013148207.1, WP_013147222.1, WP_013146785.1, WP_013149290.1, WP_013149225.1, WP_013148209.1, WP_013149181.1, WP_013148571.1, WP_013149111.1, WP_013149383.1, WP_013147750.1, WP_013147751.1, WP_013147253.1, WP_013146894.1, WP_013147802.1, WP_013148011.1, WP_013147352.1

Subsystem: Nucleotide Salvage Pathway